Organism: Candidatus Mikella endobia. Proteins placed by automatic annotation (unreviewed entries).

Sub-pathway: L-seryl-tRNA(Sec) from L-serine and tRNA(Sec)
Step 1 of 1: serine--tRNA ligase (EC 6.1.1.11). Genes: serS (PMARG_ME00257, A0A143WQZ9)
  tRNA(Ser) + L-serine + ATP = L-seryl-tRNA(Ser) + AMP + diphosphate + H(+) [RHEA:12292]
  tRNA(Sec) + L-serine + ATP = L-seryl-tRNA(Sec) + AMP + diphosphate + H(+) [RHEA:42580]

Pathway: selenocysteinyl-tRNA(Sec) biosynthesis (aminoacyl-trna biosynthesis) in Candidatus Mikella endobia.
